Organism: Homo sapiens
Evidence: text mining, prediction, high-throughput screens or automatic expansion of pathway diagrams; not curated as such by hand

Text-mined or predicted regulation:
Transcription factors without a cited paper, each regulates transcription of [this gene product]: E2F1, E2F2, MYC [RegNetwork, TRED, DoRothEA confidence D]; E2F4 [ARACNe-GTEx, PAZAR, DoRothEA confidence D]; ETS1, HNF4A [PAZAR, DoRothEA confidence D]

Target: MAGOH
Identifier: P61326
Protein name: Protein mago nashi homolog